Organism: Microbispora catharanthi. Proteins placed by automatic annotation (unreviewed entries).

Member: purine-nucleoside phosphorylase (EC 2.4.2.1). Genes: FH610_024765 (A0A5N6BPH3)
  a purine D-ribonucleoside + phosphate = a purine nucleobase + alpha-D-ribose 1-phosphate [RHEA:19805]
Member: purine-nucleoside phosphorylase (EC 2.4.2.1). Genes: FH610_007230 (A0A5N6C1I8)
  a purine 2'-deoxy-D-ribonucleoside + phosphate = a purine nucleobase + 2-deoxy-alpha-D-ribose 1-phosphate [RHEA:36431]

Pathway: purine nucleoside salvage (purine metabolism) in Microbispora catharanthi.
